# RNA biosynthesis > transcriptional regulation > transcription factor (BSD)

Organism: Spirodela polyrhiza
Source: MapMan bin assignment (PLAZA 5.0)

Genes assigned to this bin (4):
- Spipo6G0036500
- Spipo9G0025300
- Spipo6G0009500
- Spipo31G0004800

Identifier: 15.5.33
Parent bin: RNA biosynthesis > transcriptional regulation
